Tetrahydrofolate biosynthesis in Microbulbifer yueqingensis

Class: Cofactor biosynthesis. Proteins placed by automatic annotation (unreviewed entries).

Sub-pathway: 2-amino-4-hydroxy-6-hydroxymethyl-7,8-dihydropteridine diphosphate from 7,8-dihydroneopterin triphosphate
Step 3 of 4: dihydroneopterin aldolase (EC 4.1.2.25); 7,8-dihydroneopterin epimerase (EC 5.1.99.8). Genes: SAMN05216212_2520 (A0A1G9CIU4)
  7,8-dihydroneopterin = 6-hydroxymethyl-7,8-dihydropterin + glycolaldehyde [RHEA:10540]
  7,8-dihydroneopterin = 7,8-dihydromonapterin [RHEA:45328]

Sub-pathway: 5,6,7,8-tetrahydrofolate from 7,8-dihydrofolate
Step 1 of 1: dihydrofolate reductase (EC 1.5.1.3). Genes: SAMN05216212_1452 (A0A1G8YD73)
  (6S)-5,6,7,8-tetrahydrofolate + NADP(+) = 7,8-dihydrofolate + NADPH + H(+) [RHEA:15009]

Not placed at a step:
Other members. Genes: SAMN05216212_1079 (A0A1G8XG04), SAMN05216212_2519 (A0A1G9CI95)
